Organism: Homo sapiens

Components:
1. ZNHIT3 (Zinc finger HIT domain-containing protein 3, UniProt Q15649)
2. TAF1B (TATA box-binding protein-associated factor RNA polymerase I subunit B, UniProt Q53T94)
3. PINX1 (PIN2/TERF1-interacting telomerase inhibitor 1, UniProt Q96BK5)
4. EPB41L4B (Band 4.1-like protein 4B, UniProt Q9H329)

hu.MAP: huMAP3_11490.1
Evidence: machine learning method evidence used in automatic assertion (ECO:0008004)

Complex: Predicted complex EPB41L4B-PINX1-TAF1B-ZNHIT3
Complex Portal accession: CPX-23755